Organism: Populus trichocarpa
Source: MapMan bin assignment (PLAZA 5.0)

Genes assigned to this bin (4):
- LOC18103544 (enhancer of mRNA-decapping protein 4)
- LOC18105985 (enhancer of mRNA-decapping protein 4)
- LOC7458458 (enhancer of mRNA-decapping protein 4)
- LOC7471701 (enhancer of mRNA-decapping protein 4)

MapMan bin: RNA processing > RNA surveillance > mRNA deadenylation-dependent decay > mRNA decapping complex > scaffold component VCS
Identifier: 16.4.2.2.4
Parent bin: RNA processing > RNA surveillance > mRNA deadenylation-dependent decay > mRNA decapping complex
